# Coenzyme metabolism > tetrapyrrol biosynthesis > uroporphyrinogen III formation

Organism: Tripterygium wilfordii
Source: MapMan bin assignment (PLAZA 5.0)

Coenzyme metabolism > tetrapyrrol biosynthesis > uroporphyrinogen III formation > porphobilinogen synthase (2):
- TWI32G0928
- TWI60G1334

Coenzyme metabolism > tetrapyrrol biosynthesis > uroporphyrinogen III formation > porphobilinogen deaminase (2):
- TWI12G0055
- TWI75G1091

Coenzyme metabolism > tetrapyrrol biosynthesis > uroporphyrinogen III formation > uroporphyrinogen III synthase (1):
TWI56G0230

Identifier: 7.12.2
Parent bin: Coenzyme metabolism > tetrapyrrol biosynthesis
Child terms with annotated genes: Coenzyme metabolism > tetrapyrrol biosynthesis > uroporphyrinogen III formation > porphobilinogen synthase (2); Coenzyme metabolism > tetrapyrrol biosynthesis > uroporphyrinogen III formation > porphobilinogen deaminase (2); Coenzyme metabolism > tetrapyrrol biosynthesis > uroporphyrinogen III formation > uroporphyrinogen III synthase (1)
